Protein modification > phosphorylation > protein tyrosine phosphatase (PTP) superfamily > PTP phosphatase (LMW)
Eragrostis curvula, MapMan bin assignment (PLAZA 5.0)

Identifier: 18.4.24.2
Parent bin: Protein modification > phosphorylation > protein tyrosine phosphatase (PTP) superfamily

Genes assigned to this bin (2):
- EJB05_47680
- EJB05_47683
